9601 (GEMsforTrophicLevels): Transport reactions (part 17 of 20)
Organism: Pongo abelii
4114 reactions and 588 genes.

3373. Transport of 2-Hydroxy-3-Methyl-Valerate (2H3MVte)
   2-Hydroxy-3-Methyl-Valerate [cytosol] <=> 2-Hydroxy-3-Methyl-Valerate [extracellular]

3374. Transport of 2-Hydroxy-Isovalerate (2HIVte)
   2-Hydroxy-Isovalerate [cytosol] <=> 2-Hydroxy-Isovalerate [extracellular]

3375. Transport of 2-Methyl-3-Hydroxy-Butyrate, Mitochondrial (2M3HBUtm)
   2-Methyl-3-Hydroxy-Butyrate [mitochondria] => 2-Methyl-3-Hydroxy-Butyrate [cytosol]

3376. Transport of 2-Methyl-3-Hydroxy-Butyrate, Extracellular (2M3HBUte)
   2-Methyl-3-Hydroxy-Butyrate [cytosol] => 2-Methyl-3-Hydroxy-Butyrate [extracellular]

3377. Transport of 2-Methyl-3-Oxo-Valerate, Mitochondrial (2M3OVACtm)
   2-Methyl-3-Oxo-Valerate [mitochondria] => 2-Methyl-3-Oxo-Valerate [cytosol]

3378. Transport of 2-Methyl-3-Hydroxy-Valerate (2M3HVACte)
   2-Methyl-3-Hydroxy-Valerate [cytosol] => 2-Methyl-3-Hydroxy-Valerate [extracellular]

3379. Transport of 3-Hydroxy-3-Methyl-Glutarate (3H3MGLTte)
   3-Hydroxy-3-Methyl-Glutarate [cytosol] => 3-Hydroxy-3-Methyl-Glutarate [extracellular]

3380. Transport of 3-Methyl-Glutaconate, Mitochondrial (3MGLUTACtm)
   3-Methyl-Glutaconate [mitochondria] => 3-Methyl-Glutaconate [cytosol]

3381. Transport of 3-Methyl-Glutaconate, Extracellular (3MGLUTACte)
   3-Methyl-Glutaconate [cytosol] => 3-Methyl-Glutaconate [extracellular]

3382. Transport of 3-Methyl-Glutarate (3MGLUTRte)
   3-Methyl-Glutarate [cytosol] => 3-Methyl-Glutarate [extracellular]

3383. Transport of Propionyl-Glycine, Mitochondrial (PPIOGLYtm)
   Propionyl-Glycine [mitochondria] => Propionyl-Glycine [cytosol]

3384. Transport of Propionyl-Glycine, Extracellular (PPIOGLYte)
   Propionyl-Glycine [cytosol] => Propionyl-Glycine [extracellular]

3385. Transport of Mevalonate-Lactone (MVLACte)
   Mevalonate-Lactone [cytosol] => Mevalonate-Lactone [extracellular]
   Evidence: PMID 11522061

3386. Transport of Tiglylglycine, Mitochondrial (TIGGLYtm)
   Tiglyl Glycine [mitochondria] => Tiglyl Glycine [cytosol]

3387. Transport of Tiglylglycine, Extracellular (TIGGLYte)
   Tiglyl Glycine [cytosol] => Tiglyl Glycine [extracellular]

3388. Transport of 3-Hydroxy-Glutarate, Mitochondrial (3OHGLUTACtm)
   3-Hydroxy-Glutarate [mitochondria] => 3-Hydroxy-Glutarate [cytosol]
   Evidence: PMID 16573641, 18348873, 16111821

3389. Transport of 3-Hydroxy-Glutarate, Extracellular (3OHGLUTACte)
   3-Hydroxy-Glutarate [cytosol] => 3-Hydroxy-Glutarate [extracellular]
   Evidence: PMID 16573641, 18348873, 16111821

3390. Transport of Glutaconate, Mitochondrial (GLUTCONtm)
   Glutaconate [mitochondria] => Glutaconate [cytosol]
   Evidence: PMID 15922108

3391. Transport of Glutaconate, Extracellular (GLUTCONte)
   Glutaconate [cytosol] => Glutaconate [extracellular]
   Evidence: PMID 15922108

3392. Transport of 3-Hydroxy-Isovalerate, Mitochondrial (3HIVActm)
   3-Hydroxyisovaleric Acid [mitochondria] => 3-Hydroxyisovaleric Acid [cytosol]
   Evidence: PMID 4684367, 7116632

3393. Transport of 3-Hydroxy-Isovalerate, Extracellular (3HIVActe)
   3-Hydroxyisovaleric Acid [cytosol] => 3-Hydroxyisovaleric Acid [extracellular]
   Evidence: PMID 4684367, 7116632

3394. Transport of 3-Hydroxy-Adipate, Peroxisomal (3HADPACtxc)
   3-Hydroxy-Adipate [peroxisome] => 3-Hydroxy-Adipate [cytosol]
   Evidence: PMID 2739576

3395. Transport of 3-Hydroxy-Adipate, Extracellular (3HADPACte)
   3-Hydroxy-Adipate [cytosol] => 3-Hydroxy-Adipate [extracellular]
   Evidence: PMID 2739576

3396. Transportof 3-Hydroxy-Sebacic Acid, Peroxisomal (3OHSEBACtxc)
   3-Hydroxy-Sebacic Acid [peroxisome] => 3-Hydroxy-Sebacic Acid [cytosol]
   Evidence: PMID 8295400, 14708889, 1444166

3397. Transport of 3-Hydroxy-Sebacic Acid, Extracellular (3OHSEBACte), EC 2.3.1.1
   3-Hydroxy-Sebacic Acid [cytosol] => 3-Hydroxy-Sebacic Acid [extracellular]
   Evidence: PMID 8295400, 14708889, 1444166

3398. Transport of 3-Hydoxy-Suberic Acid, Peroxisomal (3OHSUBACtxc)
   3-Hydoxy-Suberic Acid [peroxisome] => 3-Hydoxy-Suberic Acid [cytosol]
   Evidence: PMID 2001377

3399. Transport of 3-Hydoxy-Suberic Acid, Extracellular (3OHSUBACte)
   3-Hydoxy-Suberic Acid [cytosol] => 3-Hydoxy-Suberic Acid [extracellular]
   Evidence: PMID 2001377

3400. Transport of 5-Hydroxy-Hexanoate, Extracellular (5OHHEXAte), EC 2.6.1.2
   5-Hydroxyhexanoic Acid [cytosol] => 5-Hydroxyhexanoic Acid [extracellular]
   Evidence: PMID 8371066

3401. Transport of 7-Hydroxy-Octanoate, Extracellular (7OHOCTAte)
   7-Hydroxy-Octanoate [cytosol] => 7-Hydroxy-Octanoate [extracellular]
   Evidence: PMID 8799296, 2094705

3402. Transport of Ethylmalonic Acid (ETHMALACte)
   Ethylmalonic Acid [cytosol] => Ethylmalonic Acid [extracellular]
   Evidence: PMID 500826, 8283379, 22133302, 8725270

3403. Transport of Hexanoyl-Glycine (HEXGLYte)
   Hexanoyl-Glycine [cytosol] => Hexanoyl-Glycine [extracellular]
   Evidence: PMID 500826, 8283379, 22133302, 8725270

3404. Transport of Methyl-Succinate (METHSUCCte)
   Methyl-Succinate [cytosol] => Methyl-Succinate [extracellular]
   Evidence: PMID 8799296, 2094705

3405. Transport of Suberyl-Glycine (SUBGLYte)
   Suberyl-Glycine [cytosol] => Suberyl-Glycine [extracellular]
   Evidence: PMID 2775902, 947635

3406. Transport of 4-Hydroxy-Butyrate, Mitochondrial (4OHBUTtmc)
   4-Hydroxy-Butyrate [mitochondria] => 4-Hydroxy-Butyrate [cytosol]
   Evidence: PMID 9553943, 3126356

3407. Transport of 4-Hydroxy-Butyrate, Extracellular (4OHBUTtce)
   4-Hydroxy-Butyrate [cytosol] => 4-Hydroxy-Butyrate [extracellular]
   Evidence: PMID 9553943, 3126356

3408. 1-Alkyl 2-Acylglycerol 3-Phosphocholine Transport (AK2LGCHOLABCt), EC 3.6.3.44, 3.6.3.1
   1-alkyl-2-lysoglycerol-3-phosphocholine [cytosol] + ATP [cytosol] + H2O [cytosol] => 1-alkyl-2-lysoglycerol-3-phosphocholine [extracellular] + ADP [cytosol] + H+ [cytosol] + Pi [cytosol]
   Genes: ATP10A or ATP8B1 or ABCB4 or ABCA1 or ATP8B2
   Evidence: PMID 9070263, 11355874, 25947375

3409. Transport of 1-Alkyl 2-Acteylglycerol 3-Phosphocholine (PAFABCt), EC 3.6.3.44, 3.6.3.1
   2-acetyl-1-alkyl-sn-glycero-3-phosphocholine [cytosol] + ATP [cytosol] + H2O [cytosol] => 2-acetyl-1-alkyl-sn-glycero-3-phosphocholine [extracellular] + ADP [cytosol] + H+ [cytosol] + Pi [cytosol]
   Genes: ATP10A or ATP8B1 or ABCB4 or ABCA1 or ATP8B2
   Evidence: PMID 9070263, 11355874, 25947375

3410. Transport of Sphingomyeline (SPHMYLN_HsSECt)
   SM pool [cytosol] => SM pool [extracellular]

3411. Extracellular Transport of Digalactosylceramidesulfate, Active Transport (DIGALSGALSIDEATPte), EC 3.6.3.44
   ATP [cytosol] + digalactosylceramidesulfate [cytosol] + H2O [cytosol] => ADP [cytosol] + digalactosylceramidesulfate [extracellular] + H+ [cytosol] + Pi [cytosol]
   Genes: ENSPPYG00000007135 or ABCB1

3412. Extracellular Transport of Sphingomyeline, Active Transport (SPHMYLN_HsATPte), EC 3.6.3.44
   ATP [cytosol] + H2O [cytosol] + SM pool [cytosol] => ADP [cytosol] + H+ [cytosol] + Pi [cytosol] + SM pool [extracellular]
   Genes: ENSPPYG00000007135 or ABCB1

3413. Transport of 2-Hydroxy-Glutarate, Extracellular (2HYDOGte)
   2-Hydroxy-Glutarate [cytosol] => 2-Hydroxy-Glutarate [extracellular]
   Evidence: PMID 16573641

3414. Transport of Glutarate, Extracellular (GLUTARte)
   Glutarate [cytosol] => Glutarate [extracellular]

3415. Transport of 7Z, 10Z-Hexadecadienoic Acid into Cytosol (THEXDDtm)
   7Z,10Z-Hexadecadienoic Acid [mitochondria] + H+ [inner mitochondria] => H+ [mitochondria] + 7Z,10Z-Hexadecadienoic Acid [cytosol]
   Genes: UCP1
   Evidence: PMID 20388489, 18628202, 11446442, 10428973

3416. Transport of 7Z, 10Z-Hexadecadienoic Acid into Extracellular Space (THEXDDte)
   ATP [cytosol] + H2O [cytosol] + 7Z,10Z-Hexadecadienoic Acid [cytosol] => ADP [cytosol] + H+ [cytosol] + Pi [cytosol] + 7Z,10Z-Hexadecadienoic Acid [extracellular]
   Evidence: PMID 24653705, 9831619, 5555776, 23104810

3417. Transport of 7, 10, 13-Hexadecatrienoic Acid into Cytosol (HEXDTRtm)
   (Z,Z,Z)-7,10,13-Hexadecatrienoic Acid [mitochondria] + H+ [inner mitochondria] => H+ [mitochondria] + (Z,Z,Z)-7,10,13-Hexadecatrienoic Acid [cytosol]
   Genes: UCP1
   Evidence: PMID 20388489, 18628202, 11446442, 10428973

3418. Transport of 7, 10, 13-Hexadecatrienoic Acid into Extracellular Space (HEXDTRte)
   ATP [cytosol] + H2O [cytosol] + (Z,Z,Z)-7,10,13-Hexadecatrienoic Acid [cytosol] => ADP [cytosol] + H+ [cytosol] + Pi [cytosol] + (Z,Z,Z)-7,10,13-Hexadecatrienoic Acid [extracellular]
   Evidence: PMID 24653705, 9831619, 5555776, 23104810

3419. Transport of Trans-Delta-2-Heptadecanoic Acid, Mitochondrial (HPDECEtm)
   Trans-Delta-2-Heptadecanoic Acid [mitochondria] + H+ [inner mitochondria] => H+ [mitochondria] + Trans-Delta-2-Heptadecanoic Acid [cytosol]
   Genes: UCP1
   Evidence: PMID 20388489, 18628202, 11446442, 10428973

3420. Transport of Trans-Delta-2-Heptadecanoic Acid, Extracellular (HPDECEte)
   ATP [cytosol] + H2O [cytosol] + Trans-Delta-2-Heptadecanoic Acid [cytosol] => ADP [cytosol] + H+ [cytosol] + Pi [cytosol] + Trans-Delta-2-Heptadecanoic Acid [extracellular]
   Evidence: PMID 24653705, 9831619, 5555776, 23104810

3421. Transport of Trans, Cis, Cis-2, 11, 14-Eicosatrienoic Acid (EIC21114TRte)
   ATP [cytosol] + H2O [cytosol] + Trans,Cis,Cis-2,11,14-Eicosatrienoic Acid [cytosol] => ADP [cytosol] + H+ [cytosol] + Pi [cytosol] + Trans,Cis,Cis-2,11,14-Eicosatrienoic Acid [extracellular]

3422. Transport of 5, 8, 11, 14, 17-Eicosapentenoic Acid, Mitochondrial (5EIPENCtm)
   5,8,11,14,17-Eicosapentenoic Acid [mitochondria] + H+ [inner mitochondria] => H+ [mitochondria] + 5,8,11,14,17-Eicosapentenoic Acid [cytosol]
   Genes: UCP1
   Evidence: PMID 20388489, 18628202, 11446442, 10428973

3423. Transport of 5, 8, 11, 14, 17-Eicosapentenoic Acid, Extracellular Space (5EIPENCte)
   ATP [cytosol] + H2O [cytosol] + 5,8,11,14,17-Eicosapentenoic Acid [cytosol] => ADP [cytosol] + H+ [cytosol] + Pi [cytosol] + 5,8,11,14,17-Eicosapentenoic Acid [extracellular]
   Evidence: PMID 24653705, 9831619, 5555776, 23104810

3424. Transport of Androst-4-Ene-3, 17-Dione, Extracellular (ANDRSTNDNte)
   4-androstene-3,17-dione [cytosol] + ATP [cytosol] + H2O [cytosol] => ADP [cytosol] + H+ [cytosol] + Pi [cytosol] + 4-androstene-3,17-dione [extracellular]
   Genes: ABCB1
   Evidence: PMID 15290871

3425. Transport of 5Alpha-Androstane-3Alpha, 17Beta-Diol, Extracellular (CE2209te)
   5alpha-androstane-3alpha,17beta-diol [cytosol] + ATP [cytosol] + H2O [cytosol] => ADP [cytosol] + H+ [cytosol] + Pi [cytosol] + 5alpha-androstane-3alpha,17beta-diol [extracellular]
   Genes: ABCB1
   Evidence: PMID 15290871

3426. Transport of 2-Hydroxyestradiol-17Beta, Extracellular (C05301te)
   2-hydroxyestradiol-17beta [cytosol] + ATP [cytosol] + H2O [cytosol] => ADP [cytosol] + H+ [cytosol] + Pi [cytosol] + 2-hydroxyestradiol-17beta [extracellular]
   Genes: ABCB1
   Evidence: PMID 15290871

3427. Transport of 2-Methoxyestrone, Extracellular (C05299te)
   2-methoxyestrone [cytosol] + ATP [cytosol] + H2O [cytosol] => ADP [cytosol] + H+ [cytosol] + Pi [cytosol] + 2-methoxyestrone [extracellular]
   Genes: ABCB1
   Evidence: PMID 15290871

3428. Transport of 2-Methoxyestradiol-17Beta, Extracellular (C05302te)
   2-methoxyestradiol-17beta [cytosol] + ATP [cytosol] + H2O [cytosol] => ADP [cytosol] + H+ [cytosol] + Pi [cytosol] + 2-methoxyestradiol-17beta [extracellular]
   Genes: ABCB1
   Evidence: PMID 15290871

3429. Transport of 21-Hydroxyallopregnanolone, Extracellular (CE5072te)
   21-hydroxyallopregnanolone [cytosol] + ATP [cytosol] + H2O [cytosol] => ADP [cytosol] + H+ [cytosol] + Pi [cytosol] + 21-hydroxyallopregnanolone [extracellular]
   Genes: ABCB1
   Evidence: PMID 15290871

3430. Transport of 11-Deoxycortisol, Extracellular (11DOCRTSLte)
   11-deoxycortisol [cytosol] + ATP [cytosol] + H2O [cytosol] => ADP [cytosol] + H+ [cytosol] + Pi [cytosol] + 11-deoxycortisol [extracellular]
   Genes: ABCB1
   Evidence: PMID 15290871

3431. Transport of 11-Deoxycorticosterone, Extracellular (11DOCRTSTRNte)
   11-deoxycorticosterone [cytosol] + ATP [cytosol] + H2O [cytosol] => ADP [cytosol] + H+ [cytosol] + Pi [cytosol] + 11-deoxycorticosterone [extracellular]
   Genes: ABCB1
   Evidence: PMID 15290871

3432. Transport of Pregnenolone, Extracellular (PRGNLONEte)
   ATP [cytosol] + H2O [cytosol] + pregnenolone [cytosol] => ADP [cytosol] + H+ [cytosol] + Pi [cytosol] + pregnenolone [extracellular]
   Genes: ABCB1
   Evidence: PMID 15290871

3433. Transport of Allopregnanolone, Extracellular (CE2211te)
   allopregnanolone [cytosol] + ATP [cytosol] + H2O [cytosol] => ADP [cytosol] + H+ [cytosol] + Pi [cytosol] + allopregnanolone [extracellular]
   Genes: ABCB1
   Evidence: PMID 15290871

3434. Transport of 17Alpha-Hydroxyprogesterone, Extracellular (17AHPRGSTRNte)
   17alpha-hydroxyprogesterone [cytosol] + ATP [cytosol] + H2O [cytosol] => ADP [cytosol] + H+ [cytosol] + Pi [cytosol] + 17alpha-hydroxyprogesterone [extracellular]
   Genes: ABCB1
   Evidence: PMID 15290871

3435. Transport of 17Alpha-Hydroxypregnenolone, Extracellular (17AHPRGNLONEte)
   17alpha-hydroxypregnenolone [cytosol] + ATP [cytosol] + H2O [cytosol] => ADP [cytosol] + H+ [cytosol] + Pi [cytosol] + 17alpha-hydroxypregnenolone [extracellular]
   Genes: ABCB1
   Evidence: PMID 15290871

3436. Transport of 5Alpha-Pregnane-3, 20-Dione, Extracellular (C03681te)
   5alpha-pregnane-3,20-dione [cytosol] + ATP [cytosol] + H2O [cytosol] => ADP [cytosol] + H+ [cytosol] + Pi [cytosol] + 5alpha-pregnane-3,20-dione [extracellular]
   Genes: ABCB1
   Evidence: PMID 15290871

3437. Transport of Pregnenolone Sulfate, Extracellular (PRGNLONESte)
   ATP [cytosol] + H2O [cytosol] + pregnenolone sulfate [cytosol] => ADP [cytosol] + H+ [cytosol] + Pi [cytosol] + pregnenolone sulfate [extracellular]
   Genes: ABCB1
   Evidence: PMID 15290871

3438. Transport of 17Alpha-Hydroxypregnenolone Sulfate, Extracellular (CE1352te)
   17alpha-hydroxypregnenolone sulfate [cytosol] + ATP [cytosol] + H2O [cytosol] => ADP [cytosol] + H+ [cytosol] + Pi [cytosol] + 17alpha-hydroxypregnenolone sulfate [extracellular]
   Genes: ABCB1
   Evidence: PMID 15290871

3439. Transport (ATP-Dependent) into Extracellular Space (CE2006te), EC 3.6.3.44
   4-hydroxy-2-nonenal [cytosol] + ATP [cytosol] + H2O [cytosol] => ADP [cytosol] + H+ [cytosol] + Pi [cytosol] + 4-hydroxy-2-nonenal [extracellular]
   Genes: ENSPPYG00000007135
   Evidence: PMID 17121932

3440. Transport by Glut-5 Transporter into Extracellular Space (GLCRt1)
   D-glucarate [extracellular] <=> D-glucarate [cytosol]
   Genes: SLC2A5
   Evidence: PMID 23084044

3441. 2-Hydroxyphenylacetate Proton Symport, Cytosol (2HYOXPLCte), EC 3.6.3.44
   2-hydroxyphenylacetate [cytosol] + H+ [cytosol] <=> H+ [extracellular] + 2-hydroxyphenylacetate [extracellular]
   Genes: SLC16A1
   Evidence: PMID 15686408

3442. N (8)-Acetylspermidinium Transport, Cytosol (N8ASPMDte)
   N8-acetylspermidine [cytosol] <=> N8-acetylspermidine [extracellular]
   Genes: SLC22A1
   Evidence: PMID 23851697

3443. Facilitated Diffusion Through Uniport Oct1 into Extracellular Space (MHISTAte), EC 3.6.3.44
   N-methylhistamine [cytosol] <=> N-methylhistamine [extracellular]
   Genes: SLC22A3
   Evidence: PMID 12883891, 16648665

3444. Facilitated Diffusion Through Uniport Oct2 into Extracellular Space (CE4890te2)
   N-methylsalsolinol [cytosol] <=> N-methylsalsolinol [extracellular]
   Genes: SLC22A2
   Evidence: PMID 17460754

3445. Transport by Pmat Transporter into Extracellular Space (CE4890te), EC 3.6.3.44
   H+ [cytosol] + N-methylsalsolinol [cytosol] <=> H+ [extracellular] + N-methylsalsolinol [extracellular]
   Genes: SLC29A4
   Evidence: PMID 26376205

3446. Facilitated Diffusion Through Uniport Oct2 into Extracellular Space (C09642te), EC 3.6.3.44
   salsolinol [cytosol] <=> salsolinol [extracellular]
   Genes: SLC22A2
   Evidence: PMID 17460754

3447. Transport by Monocarboxylate Transporter-2 into Extracellular Space (2OBUTt)
   H+ [extracellular] + 2-oxobutyrate [extracellular] <=> 2-oxobutyrate [cytosol] + H+ [cytosol]
   Genes: SLC16A7
   Evidence: PMID 9786900

3448. HMR_5348
   2-oxobutyrate [cytosol] + H+ [cytosol] => 2-oxobutyrate [mitochondria] + H+ [mitochondria]
   Genes: SLC16A1 or SLC16A4 or SLC16A7 or SLC16A6 or ARMC7 or SLC16A3 or SLC16A8
   Evidence: PMID 12107270, 12739169, 12829793, 17245649, 18375207, 8476015, 8557697, 9786900

3449. HMR_5349
   2-oxobutyrate [mitochondria] + H+ [inner mitochondria] => 2-oxobutyrate [cytosol] + H+ [mitochondria]
   Genes: SLC16A1 or SLC16A4 or SLC16A7 or SLC16A6 or ARMC7 or SLC16A3 or SLC16A8
   Evidence: PMID 17603022, 6240978, 7876265

3450. Tyraminium Proton Symport, Cytosol (TYMte2), EC 3.6.3.44
   H+ [cytosol] + tyramine [cytosol] <=> H+ [extracellular] + tyramine [extracellular]
   Genes: SLC29A4
   Evidence: PMID 16099839

3451. Tyraminium Transport, Cytosol (TYMte), EC 3.6.3.44
   tyramine [cytosol] <=> tyramine [extracellular]
   Genes: SLC22A1 or SLC22A2 or SLC22A3
   Evidence: PMID 16722235

3452. Tryptaminium Transport, Cytosol (TRYPTAte)
   H+ [cytosol] + tryptamine [cytosol] <=> H+ [extracellular] + tryptamine [extracellular]
   Genes: SLC29A4
   Evidence: PMID 16099839, 22396231

3453. Transport in via Sodium Symport into Extracellular Space (SELMETHte)
   Na+ [extracellular] + selenomethionine [extracellular] => Na+ [cytosol] + selenomethionine [cytosol]
   Genes: (SLC6A19 and CLTRN) or (SLC6A19 and ACE2) or SLC38A1 or SLC38A2 or SLC22A5
   Evidence: PMID 2723818

3454. Assumed Passive Diffusion into Extracellular Space (SELMETHt2e)
   selenomethionine [extracellular] <=> selenomethionine [cytosol]

3455. Transport (ATP-Dependent) into Extracellular Space (CE7085te)
   5(S)-HEPE [cytosol] + ATP [cytosol] + H2O [cytosol] => ADP [cytosol] + H+ [cytosol] + Pi [cytosol] + 5(S)-HEPE [extracellular]
   Genes: ABCC4 or ENSPPYG00000007135
   Evidence: PMID 18353444, 23945567

3456. Transport (ATP-Dependent) into Extracellular Space (CE7096te), EC 3.6.3.44
   5,15-DiHETE [cytosol] + ATP [cytosol] + H2O [cytosol] => ADP [cytosol] + H+ [cytosol] + Pi [cytosol] + 5,15-DiHETE [extracellular]
   Genes: ABCC4 or ENSPPYG00000007135
   Evidence: PMID 18353444, 23945567

3457. Transport (ATP-Dependent) into Extracellular Space (CE4877te)
   15-deoxy-prostaglandin J2 [cytosol] + ATP [cytosol] + H2O [cytosol] => ADP [cytosol] + H+ [cytosol] + Pi [cytosol] + 15-deoxy-prostaglandin J2 [extracellular]
   Genes: ABCC4 or ENSPPYG00000007135
   Evidence: PMID 12835412, 18353444

3458. Transport (ATP-Dependent) into Extracellular Space (CE1447te), EC 3.6.3.44
   11-dehydro-thromboxane B2 [cytosol] + ATP [cytosol] + H2O [cytosol] => ADP [cytosol] + H+ [cytosol] + Pi [cytosol] + 11-dehydro-thromboxane B2 [extracellular]
   Genes: ABCC4 or ENSPPYG00000007135
   Evidence: PMID 12835412, 18353444

3459. Transport by Ent1/Ent2 into Extracellular Space (CE2705t)
   quinonoid dihydrobiopterin [extracellular] <=> quinonoid dihydrobiopterin [cytosol]
   Genes: SLC29A2 or SLC29A1
   Evidence: PMID 20956085

3460. Export Mediated by ATP Binding Cassette (ABC) Transporters (SPHS1Pt2e), EC 3.6.3.44
   ATP [cytosol] + H2O [cytosol] + sphingosine-1-phosphate [cytosol] => ADP [cytosol] + H+ [cytosol] + Pi [cytosol] + sphingosine-1-phosphate [extracellular]
   Genes: ENSPPYG00000007135 or ABCA1

3461. Facilitated Diffusion Through Uniport Octs Transporters into Extracellular Space (13DAMPPte)
   1,3-diaminopropane [cytosol] <=> 1,3-diaminopropane [extracellular]
   Genes: SLC22A1 or SLC22A2 or SLC22A3
   Evidence: PMID 23458604, 21128598

3462. (3, 4-Dihydroxyphenyl)Acetate (Dopac) Transport, Cytosol (34DHPHAte)
   3,4-dihydroxyphenylacetate [cytosol] <=> 3,4-dihydroxyphenylacetate [extracellular]
   Genes: SLC22A8 or SLC22A6
   Evidence: PMID 14737013

3463. 3, 4-Dihydroxymandelate Transport, Cytosol (34DHOXMANDte)
   3,4-dihydroxymandelate [cytosol] <=> 3,4-dihydroxymandelate [extracellular]
   Genes: SLC22A8 or SLC22A6
   Evidence: PMID 14737013

3464. 5-Methoxytryptophol Transport, Cytosol (CE6205te)
   5-methoxytryptophol [cytosol] <=> 5-methoxytryptophol [extracellular]
   Genes: SLC22A8 or SLC22A6
   Evidence: PMID 14737013

3465. Transport of Isobutyrylglycine into Cytosol (ISOBUTtm)
   isobutyrylglycine [mitochondria] => isobutyrylglycine [cytosol]
   Evidence: PMID 20836999

3466. Transport of Isobutyrylglycine into Extracellular Space (ISOBUTte), EC 3.1.2.2
   isobutyrylglycine [cytosol] => isobutyrylglycine [extracellular]
   Evidence: PMID 20836999

3467. Transport of N-Acetyl-L-Cysteine into Cytosol (NACCYStm)
   N-acetyl-L-cysteine [mitochondria] <=> N-acetyl-L-cysteine [cytosol]

3468. Transport of N-Acetyl-L-Cysteine into Extracellular Space (NACCYSte)
   N-acetyl-L-cysteine [cytosol] <=> N-acetyl-L-cysteine [extracellular]

3469. Transport of Trans-4-Coumarate, Mitochondrial (T4HCINNMtm)
   4-coumarate [mitochondria] <=> 4-coumarate [cytosol]

3470. Transport of 4-Hydroxybenzoate, Extracellular Space (4HBZte)
   4-hydroxybenzoate [cytosol] => 4-hydroxybenzoate [extracellular]

3471. Transport of Succinic Semialdehyde, Mitochondrial (SUCSALtm)
   succinate semialdehyde [mitochondria] <=> succinate semialdehyde [cytosol]

3472. Transport of Succinic Semialdehyde, Extracellular Space (SUCSALte), EC 3.1.2.2
   succinate semialdehyde [cytosol] <=> succinate semialdehyde [extracellular]

3473. Transport of 15(R)-HEPE, Endoplasmatic Reticulum, Active Transport (CE7081tr)
   15(R)-HEPE [endoplasmic reticulum] + ATP [endoplasmic reticulum] + H2O [endoplasmic reticulum] => 15(R)-HEPE [cytosol] + ADP [endoplasmic reticulum] + H+ [endoplasmic reticulum] + Pi [endoplasmic reticulum]
   Evidence: PMID 24653705, 9831619, 5555776, 23104810

3474. Transport of 15(R)-HEPE, Extracellular Space, Active Transport (CE7081tm), EC 3.1.2.2
   15(R)-HEPE [cytosol] + ATP [cytosol] + H2O [cytosol] => ADP [cytosol] + H+ [cytosol] + Pi [cytosol] + 15(R)-HEPE [extracellular]
   Evidence: PMID 24653705, 9831619, 5555776, 23104810

3475. Transport of Succinic Semialdehyde, Mitochondrial (EGMEtr)
   ecgonine-methyl ester [endoplasmic reticulum] <=> ecgonine-methyl ester [cytosol]

3476. Transport of Succinic Semialdehyde, Extracellular Space (EGMEte)
   ecgonine-methyl ester [cytosol] <=> ecgonine-methyl ester [extracellular]

3477. Transport of 12 Hydroxy Arachidonic Acid, Endoplasmatic Reticulum, Active Transport (12HARACHDtr)
   12-hydroxy-arachidonate [endoplasmic reticulum] + ATP [endoplasmic reticulum] + H2O [endoplasmic reticulum] => ADP [endoplasmic reticulum] + H+ [endoplasmic reticulum] + Pi [endoplasmic reticulum] + 12-hydroxy-arachidonate [cytosol]
   Evidence: PMID 9831619, 5555776, 23104810

3478. Transport of 12 Hydroxy Arachidonic Acid, Extracellular Space, Active Transport (12HARACHDte)
   ATP [cytosol] + H2O [cytosol] + 12-hydroxy-arachidonate [cytosol] => ADP [cytosol] + H+ [cytosol] + Pi [cytosol] + 12-hydroxy-arachidonate [extracellular]
   Evidence: PMID 9831619, 5555776, 23104810

3479. Transport of 18 Hydroxy Arachidonic Acid, Endoplasmatic Reticulum, Active Transport (18HARACHDtr)
   18-hydroxy-arachidonate [endoplasmic reticulum] + ATP [endoplasmic reticulum] + H2O [endoplasmic reticulum] => ADP [endoplasmic reticulum] + H+ [endoplasmic reticulum] + Pi [endoplasmic reticulum] + 18-hydroxy-arachidonate [cytosol]
   Evidence: PMID 9831619, 5555776, 23104810

3480. Transport of 18 Hydroxy Arachidonic Acid, Extracellular Space, Active Transport (18HARACHDte)
   ATP [cytosol] + H2O [cytosol] + 18-hydroxy-arachidonate [cytosol] => ADP [cytosol] + H+ [cytosol] + Pi [cytosol] + 18-hydroxy-arachidonate [extracellular]
   Evidence: PMID 9831619, 5555776, 23104810

3481. Transport of Squalene, Endoplasmatic Reticulum, within Chylomicron (SQLtr)
   squalene [endoplasmic reticulum] => squalene [cytosol]
   Evidence: PMID 10998465

3482. Transport of Squalene, Extracellular Space, within Chylomicron (SQLte)
   squalene [cytosol] => squalene [extracellular]
   Evidence: PMID 10998465

3483. Transport of 5-Guanidino-2-Oxopentanoic Acid, Peroxisomal (5G2OXPTtx)
   5-guanidino-2-oxopentanoate [peroxisome] <=> 5-guanidino-2-oxopentanoate [cytosol]

3484. Transport of 5-Guanidino-2-Oxopentanoic Acid, Extracellular (5G2OXPTte)
   5-guanidino-2-oxopentanoate [cytosol] <=> 5-guanidino-2-oxopentanoate [extracellular]

3485. Transport of 3Beta-Hydroxyandrost-5-En-17-One (DHEAte)
   ATP [cytosol] + dehydroepiandrosterone [cytosol] + H2O [cytosol] => ADP [cytosol] + H+ [cytosol] + Pi [cytosol] + dehydroepiandrosterone [extracellular]
   Evidence: PMID 15448171

3486. Transport of 16Alpha-Hydroxydehydroepiandrosterone, Endoplasmatic Reticulum (EANDRSTRNtr)
   16alpha-hydroxydehydroepiandrosterone [endoplasmic reticulum] + ATP [cytosol] + H2O [cytosol] => ADP [cytosol] + H+ [cytosol] + Pi [cytosol] + 16alpha-hydroxydehydroepiandrosterone [cytosol]
   Evidence: PMID 15290871

3487. Transport of 16Alpha-Hydroxydehydroepiandrosterone, Extracellular (EANDRSTRNte)
   ATP [cytosol] + H2O [cytosol] + 16alpha-hydroxydehydroepiandrosterone [cytosol] => ADP [cytosol] + H+ [cytosol] + Pi [cytosol] + 16alpha-hydroxydehydroepiandrosterone [extracellular]
   Genes: ABCB1
   Evidence: PMID 15290871

3488. Transport of 5Alpha-Androstane-3, 17-Dione, Endoplasmatic Reticulum (ANDRSTANDRtr)
   5alpha-androstane-3,17-dione [endoplasmic reticulum] + ATP [cytosol] + H2O [cytosol] => 5alpha-androstane-3,17-dione [cytosol] + ADP [cytosol] + H+ [cytosol] + Pi [cytosol]
   Evidence: PMID 15290871

3489. Transport of 5Alpha-Androstane-3, 17-Dione, Extracellular (ANDRSTANDRte)
   5alpha-androstane-3,17-dione [cytosol] + ATP [cytosol] + H2O [cytosol] => ADP [cytosol] + H+ [cytosol] + Pi [cytosol] + 5alpha-androstane-3,17-dione [extracellular]
   Genes: ABCB1
   Evidence: PMID 15290871

3490. Transport of Estrone, Extracellular (ESTRONEte)
   ATP [cytosol] + estrone [cytosol] + H2O [cytosol] => ADP [cytosol] + H+ [cytosol] + Pi [cytosol] + estrone [extracellular]
   Evidence: PMID 15290871, 11105986

3491. Transport of 2-Hydroxyestrone, Extracellular (C05298te)
   2-hydroxyestrone [cytosol] + ATP [cytosol] + H2O [cytosol] => ADP [cytosol] + H+ [cytosol] + Pi [cytosol] + 2-hydroxyestrone [extracellular]
   Evidence: PMID 15290871, 11105986

3492. Transport of Cholesterol-Ester-Palm, Endoplasmatic Reticulum, within Lipoproteins (HC02020tr)
   cholesterol-ester-palm [endoplasmic reticulum] => cholesterol-ester-palm [cytosol]
   Evidence: PMID 10998465

3493. Transport of Cholesterol-Ester-Palm, Extracellular Space, within Lipoproteins (HC02020te)
   cholesterol-ester-palm [cytosol] => cholesterol-ester-palm [extracellular]
   Evidence: PMID 10998465

3494. Transport of (24S)-24-Hydroxycholesterol, Endoplasmatic Reticulum, within Lipoproteins (XOL24OHtr)
   24-hydroxycholesterol [endoplasmic reticulum] => 24-hydroxycholesterol [cytosol]
   Evidence: PMID 10998465

3495. Transport of (24S)-24-Hydroxycholesterol, Extracellular Space, within Lipoproteins (XOL24OHte)
   24-hydroxycholesterol [cytosol] => 24-hydroxycholesterol [extracellular]
   Evidence: PMID 10998465

3496. Transport of 25-Hydroxycholesterol, Endoplasmatic Reticulum, within Lipoproteins (XOL25OHtr)
   25-hydroxycholesterol [endoplasmic reticulum] => 25-hydroxycholesterol [cytosol]
   Evidence: PMID 10998465

3497. Transport of 25-Hydroxycholesterol, Extracellular Space, within Lipoproteins (XOL25OHte)
   25-hydroxycholesterol [cytosol] => 25-hydroxycholesterol [extracellular]
   Evidence: PMID 10998465

3498. Transport of Desmosterol, Endoplasmatic Reticulum, within Lipoproteins (DSMSTEROLtr)
   desmosterol [endoplasmic reticulum] => desmosterol [cytosol]
   Evidence: PMID 10998465

3499. Transport of Desmosterol, Extracellular Space, within Lipoproteins (DSMSTEROLte)
   desmosterol [cytosol] => desmosterol [extracellular]
   Evidence: PMID 10998465

3500. Transport of 3-Iodo-L-Tyrosine (3ITYR_Lte)
   3-iodo-L-tyrosine [cytosol] + Na+ [extracellular] <=> Na+ [cytosol] + 3-iodo-L-tyrosine [extracellular]

3501. Transport of 3, 5-Diiodo-L-Tyrosine (35DIODTYRte)
   3,5-diiodo-L-tyrosine [cytosol] + Na+ [extracellular] <=> Na+ [cytosol] + 3,5-diiodo-L-tyrosine [extracellular]

3502. Transport of 13-Cis-Retinoate (13_CIS_RETNte)
   13-cis-retinoate [cytosol] <=> 13-cis-retinoate [extracellular]

3503. Transport of 9-Cis-Retinoate (CE1617te)
   9-cis-retinoate [cytosol] <=> 9-cis-retinoate [extracellular]

3504. 2, 5-Dihydroxybenzoate Diffusion, Cytosol (HC00460te)
   2,5-dihydroxybenzoate [cytosol] <=> 2,5-dihydroxybenzoate [extracellular]

3505. Formyl-N-Acetyl-5-Methoxykynurenamine Diffusion, Cytosol (FNA5MOXAMte)
   formyl-N-acetyl-5-methoxykynurenamine [cytosol] <=> formyl-N-acetyl-5-methoxykynurenamine [extracellular]

3506. Peroxynitrite Diffusion, Cytosol (CE5643te)
   peroxynitrite [cytosol] <=> peroxynitrite [extracellular]
   Evidence: PMID 19267456

3507. Transport of HomocysteineThiolactone (CE1401te)
   homocysteine-thiolactone [cytosol] <=> homocysteine-thiolactone [extracellular]
   Evidence: PMID 22406444

3508. Transport (ATP-Dependent) into Extracellular Space (GLUCYSte)
   ATP [cytosol] + gamma-glutamyl-cysteine [cytosol] + H2O [cytosol] => ADP [cytosol] + H+ [cytosol] + Pi [cytosol] + gamma-glutamyl-cysteine [extracellular]
   Evidence: PMID 12897433

3509. Melatonin Diffusion, Cytosol (MELATNte)
   melatonin [cytosol] => melatonin [extracellular]
   Evidence: PMID 15649735

3510. 6-Hydroxymelatonin Diffusion, Cytosol (6HOXMELATNte)
   6-hydroxymelatonin [cytosol] => 6-hydroxymelatonin [extracellular]

3511. Assumed Passive Diffusion into Extracellular Space (C10164te)
   picolinic acid [cytosol] <=> picolinic acid [extracellular]

3512. Assumed Passive Diffusion into Extracellular Space (C05767te)
   uroporphyrin I [cytosol] <=> uroporphyrin I [extracellular]

3513. Assumed Passive Diffusion into Extracellular Space (PPBNGte)
   porphobilinogen [cytosol] <=> porphobilinogen [extracellular]

3514. Assumed Passive Diffusion into Extracellular Space (12PPDRte)
   propane-1,2-diol [cytosol] <=> propane-1,2-diol [extracellular]

3515. Assumed Passive Diffusion into Extracellular Space (AMETAMte)
   S-adenosylmethioninamine [cytosol] <=> S-adenosylmethioninamine [extracellular]
   Evidence: PMID 12031851

3516. Assumed Passive Diffusion into Extracellular Space (XYLULte)
   L-xylulose [cytosol] <=> L-xylulose [extracellular]

3517. Assumed Passive Diffusion into Extracellular Space (XYLUDte)
   D-xylulose [cytosol] <=> D-xylulose [extracellular]

3518. Assumed Passive Diffusion into Extracellular Space (GLCNte)
   D-gluconic acid [cytosol] <=> D-gluconic acid [extracellular]

3519. Assumed Passive Diffusion into Extracellular Space (CE0737te)
   malonic-dialdehyde [cytosol] <=> malonic-dialdehyde [extracellular]
   Evidence: PMID 7132582

3520. Assumed Passive Diffusion into Extracellular Space (CH4Ste)
   Methanethiol [cytosol] <=> Methanethiol [extracellular]

3521. Assumed Passive Diffusion into Extracellular Space (IM4ACte)
   imidazole-4-acetate [extracellular] <=> imidazole-4-acetate [cytosol]

3522. Passive Diffusion into Extracellular Space (SPHGNte)
   sphinganine [extracellular] <=> sphinganine [cytosol]
   Evidence: PMID 16009329, 25133174

3523. HMR_8737
   sphinganine [cytosol] <=> sphinganine [endoplasmic reticulum]

3524. Sphinganine Intracellular Transport (SPHGNtn)
   sphinganine [cytosol] <=> sphinganine [nucleus]

3525. Sphinganine Intracellular Transport (SPHGNtg)
   sphinganine [cytosol] <=> sphinganine [Golgi apparatus]

3526. Assumed Passive Diffusion into Extracellular Space (C13856te)
   2-arachidonoylglycerol [cytosol] <=> 2-arachidonoylglycerol [extracellular]
   Evidence: PMID 16808043, 25817877

3527. Transport (ATP-Dependent) into Extracellular Space (CE2049te)
   12,13-hydroxyoctadec-9(z)-enoate [cytosol] + ATP [cytosol] + H2O [cytosol] => ADP [cytosol] + H+ [cytosol] + Pi [cytosol] + 12,13-hydroxyoctadec-9(z)-enoate [extracellular]
   Evidence: PMID 9831619, 5555776, 23104810

3528. Transport (ATP-Dependent) into Extracellular Space (CE2047te)
   9,10-hydroxyoctadec-12(Z)-enoate [cytosol] + ATP [cytosol] + H2O [cytosol] => ADP [cytosol] + H+ [cytosol] + Pi [cytosol] + 9,10-hydroxyoctadec-12(Z)-enoate [extracellular]
   Evidence: PMID 9831619, 5555776, 23104810

3529. Transport to Extracellular Space (FDPte)
   fructose-1,6-bisphosphate [cytosol] <=> fructose-1,6-bisphosphate [extracellular]

3530. Transport of Cocaine (COKEte)
   cocaine [extracellular] <=> cocaine [cytosol]

3531. Transport of Cocaine, Endoplasmic Reticulum (COKEtr)
   cocaine [cytosol] <=> cocaine [endoplasmic reticulum]

3532. Transport of 5-Amino-2-Oxopentanoic Acid, Peroxisome (5A2OPNTNtx)
   5-amino-2-oxopentanoic acid [peroxisome] <=> 5-amino-2-oxopentanoic acid [cytosol]

3533. Transport of 5-Amino-2-Oxopentanoic Acid, Extracellular (5A2OPNTNte)
   5-amino-2-oxopentanoic acid [cytosol] <=> 5-amino-2-oxopentanoic acid [extracellular]

3534. Transport of Lanosterol, Endoplasmic Reticulum (LANOSTtr)
   lanosterol [endoplasmic reticulum] => lanosterol [cytosol]

3535. Transport of Lanosterol (LANOSTte)
   lanosterol [cytosol] => lanosterol [extracellular]
   Evidence: PMID 10998465

3536. Dopamine 4-0-Sulfate Transport (Diffusion) (DOPA4SFt)
   Dopamine 4-O-Sulphate [cytosol] => Dopamine 4-O-Sulphate [extracellular]
   Evidence: PMID 23826355

3537. Dopamine 4-O-Glucuronide Transport (DOPA4GLCURt), EC 3.6.3.44
   ATP [cytosol] + H2O [cytosol] + Dopamine-4-O-Glucuronide [cytosol] => ADP [cytosol] + H+ [cytosol] + Pi [cytosol] + Dopamine-4-O-Glucuronide [extracellular]
   Genes: ENSPPYG00000007135

3538. Dopamine 3-O-Glucuronide Transport (DOPA3GLCURt), EC 3.6.3.44
   ATP [cytosol] + H2O [cytosol] + Dopamine-3-O-Glucuronide [cytosol] => ADP [cytosol] + H+ [cytosol] + Pi [cytosol] + Dopamine-3-O-Glucuronide [extracellular]
   Genes: ENSPPYG00000007135
   Evidence: PMID 8640791

3539. Transport of 5-S-Glutathionyl-L-Dopa (CE5026t), EC 3.6.3.44
   5-S-glutathionyl-L-dopa [cytosol] + ATP [cytosol] + H2O [cytosol] => ADP [cytosol] + H+ [cytosol] + Pi [cytosol] + 5-S-glutathionyl-L-dopa [extracellular]
   Genes: ENSPPYG00000007135 or RALBP1
   Evidence: PMID 9164836

3540. Transport of 5-S-Cysteinyldopa (CE1261t)
   5-S-cysteinyldopa [cytosol] <=> 5-S-cysteinyldopa [extracellular]

3541. Transport of 4-S-Glutathionyl-5, 6-Dihydroxyindoline (4GLU56DIHDINDt)
   ATP [cytosol] + H2O [cytosol] + 4-S-Glutathionyl-5,6-Dihydroxyindoline [cytosol] => ADP [cytosol] + H+ [cytosol] + Pi [cytosol] + 4-S-Glutathionyl-5,6-Dihydroxyindoline [extracellular]

3542. Transport of 5-S-Cysteinyldopamine (5CYSDOPAt)
   5-S-Cysteinyldopamine [cytosol] <=> 5-S-Cysteinyldopamine [extracellular]

3543. Transport of 5-S-Glutathionyl-Dopamine (CE5025t), EC 3.6.3.44
   5-S-glutathionyl-dopamine [cytosol] + ATP [cytosol] + H2O [cytosol] => ADP [cytosol] + H+ [cytosol] + Pi [cytosol] + 5-S-glutathionyl-dopamine [extracellular]
   Genes: ENSPPYG00000007135 or RALBP1

3544. Transport of 6, 7-Dihydroxy-1, 2, 3, 4-Tetrahydroisoquinoline (CE2172t)
   6,7-dihydroxy-1,2,3,4-tetrahydroisoquinoline [cytosol] <=> 6,7-dihydroxy-1,2,3,4-tetrahydroisoquinoline [extracellular]
   Evidence: PMID 8420138

3545. Transport of 6, 7-Dihydroxy-1, 2, 3, 4-Tetrahydroisoquinoline (CE5629t)
   1,2-dehydrosalsolinol [cytosol] <=> 1,2-dehydrosalsolinol [extracellular]
   Evidence: PMID 8420138

3546. Ganglioside Ga1 (Asialo Gm1) Endocytosis (GA1tl)
   GA1 [extracellular] => GA1 [lysosome]

3547. Ganglioside Gm1A Endocytosis (GM1Atl)
   GM1alpha [extracellular] => GM1alpha [lysosome]

3548. Ganglioside Gm2A Endocytosis (GM2Atl)
   GM2alpha [extracellular] => GM2alpha [lysosome]

3549. Lactosylceramide Endocytosis (GALGLUSIDEtg2)
   Galactosyl Glucosyl Ceramide [extracellular] => Galactosyl Glucosyl Ceramide [Golgi apparatus]

3550. Lactosylceramide Endocytosis (GALGLUSIDEtl2)
   Galactosyl Glucosyl Ceramide [extracellular] => Galactosyl Glucosyl Ceramide [lysosome]

3551. Ganglioside Gd3 Endocytosis (GD3tg)
   GD3 [extracellular] => GD3 [Golgi apparatus]

3552. Ganglioside Gd3 Endocytosis (GD3tl)
   GD3 [extracellular] => GD3 [lysosome]

3553. Transport of Gd3, Lysosomal (GD3tlc)
   GD3 [lysosome] => GD3 [cytosol]

3554. Transport of Gd3, Mitochondrial (GD3tm)
   GD3 [cytosol] => GD3 [mitochondria]

3555. Ganglioside Gm1 Endocytosis (GM1tg)
   Ganglioside Gm1 [extracellular] => Ganglioside Gm1 [Golgi apparatus]

3556. Ganglioside Gm1 Endocytosis (GM1tl)
   Ganglioside Gm1 [extracellular] => Ganglioside Gm1 [lysosome]

3557. Ganglioside Gm2 Endocytosis (GM2tg)
   GM2 [extracellular] => GM2 [Golgi apparatus]

3558. Ganglioside Gm2 Endocytosis (GM2tl)
   GM2 [extracellular] => GM2 [lysosome]